Phenylalanine, tyrosine and tryptophan biosynthesis in unclassified Christensenellaceae-Catabacteriaceae (metagenomic species pangenome msp_1332)
Subsystem of Gut microbiome atlas model msp_1332, a genome-scale metabolic model of unclassified Christensenellaceae-Catabacteriaceae (metagenomic species pangenome msp_1332). It holds 12 reactions.
The model file names no subsystems; reactions are grouped by the subsystem or pathway that their identifiers have in BiGG, VMH, KEGG or MetaCyc, so a group may be only a fragment of its pathway.

1. L-Serine hydro-lyase (adding indoleglycerol-phosphate) (rxn00474), EC 4.2.1.20
   L-Serine + indol => H2O + L-Tryptophan  (cytosol)

2. L-Arogenate hydro-lyase (decarboxylating) (rxn00490), EC 4.2.1.51, 4.2.1.91
   H+ + Pretyrosine => H2O + CO2 + L-Phenylalanine  (cytosol)

3. Phosphoenolpyruvate:D-erythrose-4-phosphate (rxn01332), EC 2.5.1.54, 4.1.2.15
   H2O + Phosphoenolpyruvate + D-Erythrose4-phosphate => Phosphate + H+ + DAHP  (cytosol)

4. 2-Dehydro-3-deoxy-D-arabino-heptonate 7-phosphate phosphate-lyase (rxn02212), EC 4.2.3.4, 4.6.1.3
   DAHP => Phosphate + H+ + 5-Dehydroquinate  (cytosol)

5. 3-Dehydroquinate hydro-lyase (rxn02213), EC 4.2.1.10
   5-Dehydroquinate => H2O + 3-Dehydroshikimate  (cytosol)

6. Shikimate:NADP+ 5-oxidoreductase (rxn01740), EC 1.1.1.25, 1.1.1.282
   NADP + Shikimate <=> NADPH + H+ + 3-Dehydroshikimate  (cytosol)

7. (1S,2R)-1-C-(indol-3-yl)glycerol 3-phosphate (rxn01682), EC 4.1.2.8, 4.2.1.20
   Glyceraldehyde3-phosphate + indol => Indoleglycerol phosphate  (cytosol)

8. ATP:shikimate 3-phosphotransferase (rxn01739), EC 2.7.1.71
   ATP + Shikimate => ADP + 3-phosphoshikimate  (cytosol)

9. Phosphoenolpyruvate:3-phosphoshikimate (rxn02476), EC 2.5.1.19
   Phosphoenolpyruvate + 3-phosphoshikimate <=> Phosphate + H+ + 5-O--1-Carboxyvinyl-3-phosphoshikimate  (cytosol)

10. 5-O-(1-Carboxyvinyl)-3-phosphoshikimate phosphate-lyase (rxn01255), EC 4.2.3.5
   5-O--1-Carboxyvinyl-3-phosphoshikimate => Phosphate + H+ + Chorismate  (cytosol)

11. Chorismate pyruvatemutase (rxn01256), EC 5.4.99.5
   Chorismate => Prephenate  (cytosol)

12. Prephenate hydro-lyase (decarboxylating) (rxn01000), EC 4.2.1.51, 4.2.1.91
   H+ + Prephenate => H2O + CO2 + Phenylpyruvate  (cytosol)